A KEGG organism pathway
Organism: Erythrobacter neustonensis (Prokaryotes > Bacteria > Alphaproteobacteria > Erythrobacter)
The steps and any description are KEGG's general ones. This genome's genes are matched to them by orthology.

Reactions:
di-trans,poly-cis-Undecaprenyl diphosphate => di-trans,poly-cis-Undecaprenyl phosphate. di-trans,poly-cis-Undecaprenyl diphosphate + H2O <=> di-trans,poly-cis-Undecaprenyl phosphate + Orthophosphate (R05627, EC 3.6.1.27). Catalysed by undecaprenyl-diphosphatase: A9D12_05405.

Name of this pathway: Teichoic acid biosynthesis - Erythrobacter neustonensis
KEGG pathway pns00552
Class: Metabolism > Glycan biosynthesis and metabolism
